# Naphthalene degradation - Dechloromonas aquae
KEGG pathway daj00626
Organism: Dechloromonas aquae (Prokaryotes > Bacteria > Betaproteobacteria > Dechloromonas)
The steps and any description are KEGG's general ones. This genome's genes are matched to them by orthology.
Only part of this genome's gene assignments is listed here.
Class: Metabolism > Xenobiotics biodegradation and metabolism

[Reactions]
  1-Hydroxymethylnaphthalene => 1-Naphthaldehyde. 1-Hydroxymethylnaphthalene + NAD+ <=> 1-Naphthaldehyde + NADH + H+ (R06917, EC 1.1.1.1). Catalysed by alcohol dehydrogenase, propanol-preferring: adhP (VX159_12595).
  (2-Naphthyl)methanol => 2-Naphthaldehyde. (2-Naphthyl)methanol + NAD+ <=> 2-Naphthaldehyde + NADH + H+ (R06927, EC 1.1.1.1). Catalysed by alcohol dehydrogenase, propanol-preferring: adhP.
